Organism: Homo sapiens
Evidence: text mining, prediction, high-throughput screens or automatic expansion of pathway diagrams; not curated as such by hand

Text-mined or predicted regulation:
- Transcription factors without a cited paper, each regulates transcription of [this gene product]: FOXP1 [PAZAR, DoRothEA confidence D]

Intercellular roles and location: cell surface, ecm, extracellular, plasma membrane, secreted

Target: IGKV2D-40
Identifier: P01614
Protein name: Immunoglobulin kappa variable 2D-40